Pathway: Styrene degradation - Pseudoduganella armeniaca
KEGG pathway masz00643
Organism: Pseudoduganella armeniaca (Prokaryotes > Bacteria > Betaproteobacteria > Pseudoduganella)
Genes are placed on KEGG's reference pathway by orthology. The organism may not use every step.
Class: Metabolism > Xenobiotics biodegradation and metabolism

Reactions:
- Homogentisate => 4-Maleylacetoacetate. Homogentisate + Oxygen <=> 4-Maleylacetoacetate (R02519, EC 1.13.11.5). Catalysed by homogentisate 1,2-dioxygenase: C9I28_16560.
- 4-Maleylacetoacetate <=> 4-Fumarylacetoacetate (R03181, EC 5.2.1.2). Catalysed by maleylacetoacetate isomerase: maiA (C9I28_20880).
- 4-Fumarylacetoacetate => Fumarate + Acetoacetate. Acetoacetate + Fumarate <=> 4-Fumarylacetoacetate + H2O (R01364, EC 3.7.1.2). Catalysed by fumarylacetoacetate (FAA) hydrolase: C9I28_20885, C9I28_22945.
- Acrylamide => Acrylic acid. Acrylic acid + Ammonia <=> Acrylamide + H2O (R05551, EC 3.5.1.4). Catalysed by amidase: C9I28_11145, C9I28_19605.
- 2-Phenylacetamide => Phenylacetic acid. 2-Phenylacetamide + H2O <=> Phenylacetic acid + Ammonia (R02540, EC 3.5.1.4). Catalysed by amidase: C9I28_11145, C9I28_19605.
